AGORA2 Catenibacterium mitsuokai ERR1022284: Glycerophospholipid metabolism (part 2 of 2)
Organism: Catenibacterium mitsuokai ERR1022284
180 reactions and 41 genes.

- H2O + Phosphatidylglycerophosphate (14-methyl-hexadecanoyl, anteiso-C17) => Phosphatidylglycerol (14-methyl-hexadecanoyl, anteiso-C17) + phosphate in the cytosol. anteisoheptadecanoyl-Phosphatidylglycerophosphate phosphohydrolase (EC 3.1.3.27), encoded by ERR1022284.contigs.RAST.CDS.4461.
- CDP-1,2-dianteisoheptadecanoylglycerol (14-methyl-hexadecanoyl, anteiso-C17) + L-serine => CMP + H+ + Phosphatidylserine (14-methyl-hexadecanoyl, anteiso-C17) in the cytosol. anteisoheptadecanoyl-CDPdiacylglycerol-serine O-phosphatidyltransferase (EC 2.7.8.8), encoded by ERR1022284.contigs.RAST.CDS.3170 or ERR1022284.contigs.RAST.CDS.4210.
- H+ + Phosphatidylserine (14-methyl-hexadecanoyl, anteiso-C17) => CO2 + Phosphatidylethanolamine (14-methyl-hexadecanoyl, anteiso-C17) in the cytosol. anteisoheptadecanoyl-phosphatidylserine decarboxylase (EC 4.1.1.65), encoded by ERR1022284.contigs.RAST.CDS.4211 or ERR1022284.contigs.RAST.CDS.3169.
- Glycerol 3-phosphate + H+ + fa1coa,Iso-C14:0 CoA Isotetradecanoyl-CoA => 1-isotetradecanoyl-sn-glycerol 3-phosphate (12-methyl-tridecanoyl, iso-C14) + CoA in the cytosol. isotetradecanoyl-glycerol-3-phosphate O-acyltransferase (EC 2.3.1.15), encoded by ERR1022284.contigs.RAST.CDS.4744 and ERR1022284.contigs.RAST.CDS.3123.
- 1-isotetradecanoyl-sn-glycerol 3-phosphate (12-methyl-tridecanoyl, iso-C14) + fa1coa,Iso-C14:0 CoA Isotetradecanoyl-CoA => CoA + H+ + 1,2-diisotetradecanoyl-sn-glycerol 3-phosphate (12-methyl-tridecanoyl, iso-C14) in the cytosol. isotetradecanoyl-1-acylglycerol-3-phosphate O-acyltransferase (EC 2.3.1.51), encoded by ERR1022284.contigs.RAST.CDS.858 or ERR1022284.contigs.RAST.CDS.4434.
- CTP + H+ + 1,2-diisotetradecanoyl-sn-glycerol 3-phosphate (12-methyl-tridecanoyl, iso-C14) => CDP-1,2-diisotetradecanoylglycerol (12-methyl-tridecanoyl, iso-C14) + Diphosphate in the cytosol. isotetradecanoyl-phosphatidate cytidylyltransferase (EC 2.7.7.41), encoded by ERR1022284.contigs.RAST.CDS.1295 or ERR1022284.contigs.RAST.CDS.4277.
- CDP-1,2-diisotetradecanoylglycerol (12-methyl-tridecanoyl, iso-C14) + Glycerol 3-phosphate => CMP + H+ + Phosphatidylglycerophosphate (12-methyltridecanoyl, iso-C14) in the cytosol. isotetradecanoyl-CDPdiacylglycerolsn-glycerol-3-phosphate 3-phosphatidyltransferase (EC 2.7.8.5), encoded by ERR1022284.contigs.RAST.CDS.4459 or ERR1022284.contigs.RAST.CDS.2489 or ERR1022284.contigs.RAST.CDS.1162.
- H2O + Phosphatidylglycerophosphate (12-methyltridecanoyl, iso-C14) => Phosphatidylglycerol (12-methyltridecanoyl, iso-C14) + phosphate in the cytosol. isotetradecanoyl-Phosphatidylglycerophosphate phosphohydrolase (EC 3.1.3.27), encoded by ERR1022284.contigs.RAST.CDS.4461.
- CDP-1,2-diisotetradecanoylglycerol (12-methyl-tridecanoyl, iso-C14) + L-serine => CMP + H+ + Phosphatidylserine (12-methyl-tridecanoyl, iso-C14) in the cytosol. isotetradecanoyl-CDPdiacylglycerol-serine O-phosphatidyltransferase (EC 2.7.8.8), encoded by ERR1022284.contigs.RAST.CDS.3170 or ERR1022284.contigs.RAST.CDS.4210.
- H+ + Phosphatidylserine (12-methyl-tridecanoyl, iso-C14) => CO2 + Phosphatidylethanolamine (12-methyl-tridecanoyl, iso-C14) in the cytosol. isotetradecanoyl-phosphatidylserine decarboxylase (EC 4.1.1.65), encoded by ERR1022284.contigs.RAST.CDS.3169 or ERR1022284.contigs.RAST.CDS.4211.
- Glycerol 3-phosphate + H+ + fa3coa,Iso-C15:0 CoA Isopentadecanoyl-CoA => 1-isopentadecanoyl-sn-glycerol 3-phosphate (13-methyl-tetradecanoyl, iso-C15) + CoA in the cytosol. isopentadecanoyl-glycerol-3-phosphate O-acyltransferase (EC 2.3.1.15), encoded by ERR1022284.contigs.RAST.CDS.4744 and ERR1022284.contigs.RAST.CDS.3123.
- 1-isopentadecanoyl-sn-glycerol 3-phosphate (13-methyl-tetradecanoyl, iso-C15) + fa3coa,Iso-C15:0 CoA Isopentadecanoyl-CoA => CoA + H+ + 1,2-diisopentadecanoyl-sn-glycerol 3-phosphate (13-methyl-tetradecanoyl, iso-C15) in the cytosol. isopentadecanoyl-1-acylglycerol-3-phosphate O-acyltransferase (EC 2.3.1.51), encoded by ERR1022284.contigs.RAST.CDS.4434 or ERR1022284.contigs.RAST.CDS.858.
- CTP + H+ + 1,2-diisopentadecanoyl-sn-glycerol 3-phosphate (13-methyl-tetradecanoyl, iso-C15) => CDP-1,2-diisopentadecanoylglycerol (13-methyl-tetradecanoyl, iso-C15) + Diphosphate in the cytosol. isopentadecanoyl-phosphatidate cytidylyltransferase (EC 2.7.7.41), encoded by ERR1022284.contigs.RAST.CDS.4277 or ERR1022284.contigs.RAST.CDS.1295.
- CDP-1,2-diisopentadecanoylglycerol (13-methyl-tetradecanoyl, iso-C15) + Glycerol 3-phosphate => CMP + H+ + Phosphatidylglycerophosphate (13-methyltetradecanoyl, iso-C15) in the cytosol. isopentadecanoyl-CDPdiacylglycerolsn-glycerol-3-phosphate 3-phosphatidyltransferase (EC 2.7.8.5), encoded by ERR1022284.contigs.RAST.CDS.4459 or ERR1022284.contigs.RAST.CDS.1162 or ERR1022284.contigs.RAST.CDS.2489.
- H2O + Phosphatidylglycerophosphate (13-methyltetradecanoyl, iso-C15) => Phosphatidylglycerol (13-methyltetradecanoyl, iso-C15) + phosphate in the cytosol. isopentadecanoyl-Phosphatidylglycerophosphate phosphohydrolase (EC 3.1.3.27), encoded by ERR1022284.contigs.RAST.CDS.4461.
- CDP-1,2-diisopentadecanoylglycerol (13-methyl-tetradecanoyl, iso-C15) + L-serine => CMP + H+ + Phosphatidylserine (13-methyl-tetradecanoyl, iso-C15) in the cytosol. isopentadecanoyl-CDPdiacylglycerol-serine O-phosphatidyltransferase (EC 2.7.8.8), encoded by ERR1022284.contigs.RAST.CDS.3170 or ERR1022284.contigs.RAST.CDS.4210.
- H+ + Phosphatidylserine (13-methyl-tetradecanoyl, iso-C15) => CO2 + Phosphatidylethanolamine (13-methyl-tetradecanoyl, iso-C15) in the cytosol. isopentadecanoyl-phosphatidylserine decarboxylase (EC 4.1.1.65), encoded by ERR1022284.contigs.RAST.CDS.4211 or ERR1022284.contigs.RAST.CDS.3169.
- Glycerol 3-phosphate + H+ + fa6coa,Iso-C16:0 CoA Isohexadecanoyl-CoA => 1-isohexadecanoyl-sn-glycerol 3-phosphate (14-methyl-pentadecanoyl, iso-C16) + CoA in the cytosol. isohexadecanoyl-glycerol-3-phosphate O-acyltransferase (EC 2.3.1.15), encoded by ERR1022284.contigs.RAST.CDS.3123 and ERR1022284.contigs.RAST.CDS.4744.
- 1-isohexadecanoyl-sn-glycerol 3-phosphate (14-methyl-pentadecanoyl, iso-C16) + fa6coa,Iso-C16:0 CoA Isohexadecanoyl-CoA => CoA + H+ + 1,2-diisohexadecanoyl-sn-glycerol 3-phosphate (14-methyl-pentadecanoyl, iso-C16) in the cytosol. isohexadecanoyl-1-acylglycerol-3-phosphate O-acyltransferase (EC 2.3.1.51), encoded by ERR1022284.contigs.RAST.CDS.858 or ERR1022284.contigs.RAST.CDS.4434.
- CTP + H+ + 1,2-diisohexadecanoyl-sn-glycerol 3-phosphate (14-methyl-pentadecanoyl, iso-C16) => CDP-1,2-diisohexadecanoylglycerol (14-methyl-pentadecanoyl, iso-C16) + Diphosphate in the cytosol. isohexadecanoyl-phosphatidate cytidylyltransferase (EC 2.7.7.41), encoded by ERR1022284.contigs.RAST.CDS.4277 or ERR1022284.contigs.RAST.CDS.1295.
- CDP-1,2-diisohexadecanoylglycerol (14-methyl-pentadecanoyl, iso-C16) + Glycerol 3-phosphate => CMP + H+ + Phosphatidylglycerophosphate (14-methylpentadecanoyl, iso-C16) in the cytosol. isohexadecanoyl-CDPdiacylglycerolsn-glycerol-3-phosphate 3-phosphatidyltransferase (EC 2.7.8.5), encoded by ERR1022284.contigs.RAST.CDS.2489 or ERR1022284.contigs.RAST.CDS.1162 or ERR1022284.contigs.RAST.CDS.4459.
- H2O + Phosphatidylglycerophosphate (14-methylpentadecanoyl, iso-C16) => Phosphatidylglycerol (14-methylpentadecanoyl, iso-C16) + phosphate in the cytosol. isohexadecanoyl-Phosphatidylglycerophosphate phosphohydrolase (EC 3.1.3.27), encoded by ERR1022284.contigs.RAST.CDS.4461.
- CDP-1,2-diisohexadecanoylglycerol (14-methyl-pentadecanoyl, iso-C16) + L-serine => CMP + H+ + Phosphatidylserine (14-methyl-pentadecanoyl, iso-C16) in the cytosol. isohexadecanoyl-CDPdiacylglycerol-serine O-phosphatidyltransferase (EC 2.7.8.8), encoded by ERR1022284.contigs.RAST.CDS.4210 or ERR1022284.contigs.RAST.CDS.3170.
- H+ + Phosphatidylserine (14-methyl-pentadecanoyl, iso-C16) => CO2 + Phosphatidylethanolamine (14-methyl-pentadecanoyl, iso-C16) in the cytosol. isohexadecanoyl-phosphatidylserine decarboxylase (EC 4.1.1.65), encoded by ERR1022284.contigs.RAST.CDS.3169 or ERR1022284.contigs.RAST.CDS.4211.
- Glycerol 3-phosphate + fa11coa, Iso-C17:0 CoA Isoheptadecanoyl-CoA => 1-isoheptadecanoyl-sn-glycerol 3-phosphate (15-methyl-hexadecanoyl, iso-C17) + CoA in the cytosol. isoheptadecanoyl-glycerol-3-phosphate O-acyltransferase (EC 2.3.1.15), encoded by ERR1022284.contigs.RAST.CDS.4744 and ERR1022284.contigs.RAST.CDS.3123.
- 1-isoheptadecanoyl-sn-glycerol 3-phosphate (15-methyl-hexadecanoyl, iso-C17) + fa11coa, Iso-C17:0 CoA Isoheptadecanoyl-CoA => CoA + 1,2-diisoheptadecanoyl-sn-glycerol 3-phosphate (15-methyl-hexadecanoyl, iso-C17) in the cytosol. isoheptadecanoyl-1-acylglycerol-3-phosphate O-acyltransferase (EC 2.3.1.51), encoded by ERR1022284.contigs.RAST.CDS.858 or ERR1022284.contigs.RAST.CDS.4434.
- CTP + H+ + 1,2-diisoheptadecanoyl-sn-glycerol 3-phosphate (15-methyl-hexadecanoyl, iso-C17) => CDP-1,2-diisoheptadecanoylglycerol (15-methyl-hexadecanoyl, iso-C17) + Diphosphate in the cytosol. isoheptadecanoyl-phosphatidate cytidylyltransferase (EC 2.7.7.41), encoded by ERR1022284.contigs.RAST.CDS.4277 or ERR1022284.contigs.RAST.CDS.1295.
- CDP-1,2-diisoheptadecanoylglycerol (15-methyl-hexadecanoyl, iso-C17) + Glycerol 3-phosphate => CMP + H+ + Phosphatidylglycerophosphate (15-methyl-hexadecanoyl, iso-C17) in the cytosol. isoheptadecanoyl-CDPdiacylglycerolsn-glycerol-3-phosphate 3-phosphatidyltransferase (EC 2.7.8.5), encoded by ERR1022284.contigs.RAST.CDS.4459 or ERR1022284.contigs.RAST.CDS.2489 or ERR1022284.contigs.RAST.CDS.1162.
- H2O + Phosphatidylglycerophosphate (15-methyl-hexadecanoyl, iso-C17) => Phosphatidylglycerol (15-methyl-hexadecanoyl, iso-C17) + phosphate in the cytosol. isoheptadecanoyl-Phosphatidylglycerophosphate phosphohydrolase (EC 3.1.3.27), encoded by ERR1022284.contigs.RAST.CDS.4461.
- CDP-1,2-diisoheptadecanoylglycerol (15-methyl-hexadecanoyl, iso-C17) + L-serine => CMP + H+ + Phosphatidylserine (15-methyl-hexadecanoyl, iso-C17) in the cytosol. isoheptadecanoyl-CDPdiacylglycerol-serine O-phosphatidyltransferase (EC 2.7.8.8), encoded by ERR1022284.contigs.RAST.CDS.3170 or ERR1022284.contigs.RAST.CDS.4210.
- H+ + Phosphatidylserine (15-methyl-hexadecanoyl, iso-C17) => CO2 + Phosphatidylethanolamine (15-methyl-hexadecanoyl, iso-C17) in the cytosol. isoheptadecanoyl-phosphatidylserine decarboxylase (EC 4.1.1.65), encoded by ERR1022284.contigs.RAST.CDS.3169 or ERR1022284.contigs.RAST.CDS.4211.
- CTP + Glycerol 3-phosphate + H+ => CDPglycerol + Diphosphate in the cytosol. glycerol-3-phosphate cytidylyltransferase (EC 2.7.7.39), encoded by ERR1022284.contigs.RAST.CDS.5319 or ERR1022284.contigs.RAST.CDS.5218 or ERR1022284.contigs.RAST.CDS.5217.
- Glycerol 3-phosphate + NAD+ <=> Dihydroxyacetone phosphate + H+ + NADH in the cytosol. Glycerol-3-Phosphate Dehydrogenase (NAD) (EC 1.1.1.94), encoded by ERR1022284.contigs.RAST.CDS.5500 or ERR1022284.contigs.RAST.CDS.2258.
- Dihydroxyacetone phosphate + H2O => glycerone + phosphate in the cytosol. Alkaline Phosphatase (EC 3.1.3.1), encoded by ERR1022284.contigs.RAST.CDS.2862 or ERR1022284.contigs.RAST.CDS.6258 or ERR1022284.contigs.RAST.CDS.2970 or ERR1022284.contigs.RAST.CDS.1747.
- Glycerol 3-phosphate + NADP+ => Dihydroxyacetone phosphate + H+ + NADPH in the cytosol. glycerol-3-phosphate dehydrogenase (NADP) (EC 1.1.1.94), encoded by ERR1022284.contigs.RAST.CDS.2258 or ERR1022284.contigs.RAST.CDS.5500.
- CDP-1,2-ditetradecanoylglycerol + L-serine => CMP + H+ + phosphatidylserine (ditetradecanoyl, n-C14:0) in the cytosol. Phosphatidylserine syntase (n-C14:0) (EC 2.7.8.8), encoded by ERR1022284.contigs.RAST.CDS.3170 or ERR1022284.contigs.RAST.CDS.4210.
- H+ + phosphatidylserine (ditetradecanoyl, n-C14:0) => CO2 + phosphatidylethanolamine (ditetradecanoyl, n-C14:0) in the cytosol. Phosphatidylserine decarboxylase (n-C14:0) (EC 4.1.1.65), encoded by ERR1022284.contigs.RAST.CDS.4211 or ERR1022284.contigs.RAST.CDS.3169.
- Acetyl-CoA + H2O + 2,3,4,5-Tetrahydrodipicolinate <=> N Acetyl L 2 amino 6 oxopimelate + CoA in the cytosol. apolipoprotein N acyl transferase (EC 2.3.1.-), encoded by ERR1022284.contigs.RAST.CDS.1842.
- 1,2-Diacyl-sn-glycerol (didodecanoyl, n-C12:0) + ATP => ADP + H+ + 1,2-didodecanoyl-sn-glycerol 3-phosphate in the cytosol. diacylglycerol kinase (n-C12:0) (EC 2.7.1.107), encoded by ERR1022284.contigs.RAST.CDS.3832 or ERR1022284.contigs.RAST.CDS.1152.
- 1,2-Diacyl-sn-glycerol (ditetradecanoyl, n-C14:0) + ATP => ADP + H+ + 1,2-ditetradecanoyl-sn-glycerol 3-phosphate in the cytosol. diacylglycerol kinase (n-C14:0) (EC 2.7.1.107), encoded by ERR1022284.contigs.RAST.CDS.1152 or ERR1022284.contigs.RAST.CDS.3832.
- 1,2-Diacyl-sn-glycerol (ditetradec-7-enoyl, n-C14:1) + ATP => ADP + H+ + 1,2-ditetradec-7-enoyl-sn-glycerol 3-phosphate in the cytosol. diacylglycerol kinase (n-C14:1) (EC 2.7.1.107), encoded by ERR1022284.contigs.RAST.CDS.1152 or ERR1022284.contigs.RAST.CDS.3832.
- 1,2-Diacyl-sn-glycerol (dihexadecanoyl, n-C16:0) + ATP => ADP + H+ + 1,2-dihexadecanoyl-sn-glycerol 3-phosphate in the cytosol. diacylglycerol kinase (n-C16:0) (EC 2.7.1.107), encoded by ERR1022284.contigs.RAST.CDS.3832 or ERR1022284.contigs.RAST.CDS.1152.
- 1,2-Diacyl-sn-glycerol (dihexadec-9-enoyl, n-C16:1) + ATP => ADP + H+ + 1,2-dihexadec-9-enoyl-sn-glycerol 3-phosphate in the cytosol. diacylglycerol kinase (n-C16:1) (EC 2.7.1.107), encoded by ERR1022284.contigs.RAST.CDS.1152 or ERR1022284.contigs.RAST.CDS.3832.
- 1,2-Diacyl-sn-glycerol (dioctadecanoyl, n-C18:0) + ATP => ADP + H+ + 1,2-dioctadecanoyl-sn-glycerol 3-phosphate in the cytosol. diacylglycerol kinase (n-C18:0) (EC 2.7.1.107), encoded by ERR1022284.contigs.RAST.CDS.1152 or ERR1022284.contigs.RAST.CDS.3832.
- 1,2-Diacyl-sn-glycerol (dioctadec-11-enoyl, n-C18:1) + ATP => ADP + H+ + 1,2-dioctadec-11-enoyl-sn-glycerol 3-phosphate in the cytosol. diacylglycerol kinase (n-C18:1) (EC 2.7.1.107), encoded by ERR1022284.contigs.RAST.CDS.1152 or ERR1022284.contigs.RAST.CDS.3832.
- sn-Glycero-3-phosphocholine + H2O => Choline + Glycerol 3-phosphate + H+ in the cytosol. Glycerophosphodiester Phosphodiesterase (Glycerophosphocholine) (EC 3.1.4.2, 3.1.4.46), encoded by ERR1022284.contigs.RAST.CDS.3904 or ERR1022284.contigs.RAST.CDS.6227 or ERR1022284.contigs.RAST.CDS.3132 or ERR1022284.contigs.RAST.CDS.1951.
- 1,2-Dianteisoheptadecanoyl-sn-glycerol + ATP => ADP + H+ + 1,2-dianteisoheptadecanoyl-sn-glycerol 3-phosphate (14-methyl-hexadecanoyl, anteiso-C17) in the cytosol. anteisoheptadecanoyl-Diacylglycerol kinase (EC 2.7.1.107), encoded by ERR1022284.contigs.RAST.CDS.3832 or ERR1022284.contigs.RAST.CDS.1152.
- 1,2-Dianteisopentadecanoyl-sn-glycerol + ATP => ADP + H+ + 1,2-dianteisopentadecanoyl-sn-glycerol 3-phosphate (12-methyl-tetradecanoyl, anteiso-C15) in the cytosol. anteisopentadecanoyl-Diacylglycerol kinase (EC 2.7.1.107), encoded by ERR1022284.contigs.RAST.CDS.3832 or ERR1022284.contigs.RAST.CDS.1152.
- 1,2-Diisoheptadecanoyl-sn-glycerol + ATP => ADP + H+ + 1,2-diisoheptadecanoyl-sn-glycerol 3-phosphate (15-methyl-hexadecanoyl, iso-C17) in the cytosol. isoheptadecanoyl-Diacylglycerol kinase (EC 2.7.1.107), encoded by ERR1022284.contigs.RAST.CDS.1152 or ERR1022284.contigs.RAST.CDS.3832.
- 1,2-Diisohexadecanoyl-sn-glycerol + ATP => ADP + H+ + 1,2-diisohexadecanoyl-sn-glycerol 3-phosphate (14-methyl-pentadecanoyl, iso-C16) in the cytosol. isohexadecanoyl-Diacylglycerol kinase (EC 2.7.1.107), encoded by ERR1022284.contigs.RAST.CDS.1152 or ERR1022284.contigs.RAST.CDS.3832.
- 1,2-Diisopentadecanoyl-sn-glycerol + ATP => ADP + H+ + 1,2-diisopentadecanoyl-sn-glycerol 3-phosphate (13-methyl-tetradecanoyl, iso-C15) in the cytosol. isopentadecanoyl-Diacylglycerol kinase (EC 2.7.1.107), encoded by ERR1022284.contigs.RAST.CDS.1152 or ERR1022284.contigs.RAST.CDS.3832.
- 1,2-Diisotetradecanoyl-sn-glycerol + ATP => ADP + H+ + 1,2-diisotetradecanoyl-sn-glycerol 3-phosphate (12-methyl-tridecanoyl, iso-C14) in the cytosol. isotetradecanoyl-Diacylglycerol kinase (EC 2.7.1.107), encoded by ERR1022284.contigs.RAST.CDS.3832 or ERR1022284.contigs.RAST.CDS.1152.
- 1-Acyl-sn-glycero-3-phosphoethanolamine (n-C12:0) + H2O => laurate + sn-Glycero-3-phosphoethanolamine + H+ in the cytosol. Lysophospholipase L1 (2-acylglycerophosphoethanolamine, n-C12:0) (EC 3.1.1.5), encoded by ERR1022284.contigs.RAST.CDS.1834 or ERR1022284.contigs.RAST.CDS.1078.
- sn-Glycero-3-phosphoethanolamine + H2O => Ethanolamine + Glycerol 3-phosphate + H+ in the cytosol. Glycerophosphodiester phosphodiesterase (Glycerophosphoethanolamine) (EC 3.1.4.46), encoded by ERR1022284.contigs.RAST.CDS.1951 or ERR1022284.contigs.RAST.CDS.3904 or ERR1022284.contigs.RAST.CDS.3132 or ERR1022284.contigs.RAST.CDS.6227.
- 1-Acyl-sn-glycero-3-phosphoethanolamine (n-C14:0) + H2O => sn-Glycero-3-phosphoethanolamine + H+ + tetradecanoate (n-C14:0) in the cytosol. Lysophospholipase L1 (2-acylglycerophosphoethanolamine, n-C14:0) (EC 3.1.1.5), encoded by ERR1022284.contigs.RAST.CDS.1834 or ERR1022284.contigs.RAST.CDS.1078.
- 1-Acyl-sn-glycero-3-phosphoethanolamine (n-C14:1) + H2O => sn-Glycero-3-phosphoethanolamine + H+ + tetradecenoate (n-C14:1) in the cytosol. Lysophospholipase L1 (2-acylglycerophosphoethanolamine, n-C14:1) (EC 3.1.1.5), encoded by ERR1022284.contigs.RAST.CDS.1834 or ERR1022284.contigs.RAST.CDS.1078.
- 1-Acyl-sn-glycero-3-phosphoethanolamine (n-C16:0) + H2O => sn-Glycero-3-phosphoethanolamine + H+ + Hexadecanoate (n-C16:0) in the cytosol. Lysophospholipase L1 (2-acylglycerophosphoethanolamine, n-C16:0) (EC 3.1.1.5), encoded by ERR1022284.contigs.RAST.CDS.1078 or ERR1022284.contigs.RAST.CDS.1834.
- 1-Acyl-sn-glycero-3-phosphoethanolamine (n-C16:1) + H2O => sn-Glycero-3-phosphoethanolamine + H+ + Hexadecenoate (n-C16:1) in the cytosol. Lysophospholipase L1 (2-acylglycerophosphoethanolamine, n-C16:1) (EC 3.1.1.5), encoded by ERR1022284.contigs.RAST.CDS.1834 or ERR1022284.contigs.RAST.CDS.1078.
- 1-Acyl-sn-glycero-3-phosphoethanolamine (n-C18:0) + H2O => sn-Glycero-3-phosphoethanolamine + H+ + octadecanoate (n-C18:0) in the cytosol. Lysophospholipase L1 (2-acylglycerophosphoethanolamine, n-C18:0) (EC 3.1.1.5), encoded by ERR1022284.contigs.RAST.CDS.1834 or ERR1022284.contigs.RAST.CDS.1078.
- 1-Acyl-sn-glycero-3-phosphoethanolamine (n-C18:1) + H2O => sn-Glycero-3-phosphoethanolamine + H+ + octadecenoate (n-C18:1) in the cytosol. Lysophospholipase L1 (2-acylglycerophosphoethanolamine, n-C18:1) (EC 3.1.1.5), encoded by ERR1022284.contigs.RAST.CDS.1078 or ERR1022284.contigs.RAST.CDS.1834.
- 1-Acyl-sn-glycero-3-phosphoglycerol (n-C12:0) + H2O => laurate + Glycerophosphoglycerol + H+ in the cytosol. Lysophospholipase L1 (2-acylglycerophosphoglycerol, n-C12:0) (EC 3.1.1.5), encoded by ERR1022284.contigs.RAST.CDS.1078 or ERR1022284.contigs.RAST.CDS.1834.
- Glycerophosphoglycerol + H2O => Glycerol 3-phosphate + Glycerol + H+ in the cytosol. Glycerophosphodiester phosphodiesterase (Glycerophosphoglycerol) (EC 3.1.4.46), encoded by ERR1022284.contigs.RAST.CDS.1951 or ERR1022284.contigs.RAST.CDS.3904 or ERR1022284.contigs.RAST.CDS.6227 or ERR1022284.contigs.RAST.CDS.3132.
- 1-Acyl-sn-glycero-3-phosphoglycerol (n-C14:0) + H2O => Glycerophosphoglycerol + H+ + tetradecanoate (n-C14:0) in the cytosol. Lysophospholipase L1 (2-acylglycerophosphoglycerol, n-C14:0) (EC 3.1.1.5), encoded by ERR1022284.contigs.RAST.CDS.1078 or ERR1022284.contigs.RAST.CDS.1834.
- 1-Acyl-sn-glycero-3-phosphoglycerol (n-C14:1) + H2O => Glycerophosphoglycerol + H+ + tetradecenoate (n-C14:1) in the cytosol. Lysophospholipase L1 (2-acylglycerophosphoglycerol, n-C14:1) (EC 3.1.1.5), encoded by ERR1022284.contigs.RAST.CDS.1078 or ERR1022284.contigs.RAST.CDS.1834.
- 1-Acyl-sn-glycero-3-phosphoglycerol (n-C16:0) + H2O => Glycerophosphoglycerol + H+ + Hexadecanoate (n-C16:0) in the cytosol. Lysophospholipase L1 (2-acylglycerophosphoglycerol, n-C16:0) (EC 3.1.1.5), encoded by ERR1022284.contigs.RAST.CDS.1834 or ERR1022284.contigs.RAST.CDS.1078.
- 1-Acyl-sn-glycero-3-phosphoglycerol (n-C16:1) + H2O => Glycerophosphoglycerol + H+ + Hexadecenoate (n-C16:1) in the cytosol. Lysophospholipase L1 (2-acylglycerophosphoglycerol, n-C16:1) (EC 3.1.1.5), encoded by ERR1022284.contigs.RAST.CDS.1078 or ERR1022284.contigs.RAST.CDS.1834.
- 1-Acyl-sn-glycero-3-phosphoglycerol (n-C18:0) + H2O => Glycerophosphoglycerol + H+ + octadecanoate (n-C18:0) in the cytosol. Lysophospholipase L1 (2-acylglycerophosphoglycerol, n-C18:0) (EC 3.1.1.5), encoded by ERR1022284.contigs.RAST.CDS.1078 or ERR1022284.contigs.RAST.CDS.1834.
- 1-Acyl-sn-glycero-3-phosphoglycerol (n-C18:1) + H2O => Glycerophosphoglycerol + H+ + octadecenoate (n-C18:1) in the cytosol. Lysophospholipase L1 (2-acylglycerophosphoglycerol, n-C18:1) (EC 3.1.1.5), encoded by ERR1022284.contigs.RAST.CDS.1078 or ERR1022284.contigs.RAST.CDS.1834.
- 2-dodecanoyl-sn-glycerol 3-phosphate + H2O => laurate + Glycerol 3-phosphate + 2 H+ in the cytosol. Lysophospholipase L2 (2-acylglycerophosphotidate, n-C12:0) (EC 3.1.1.5), encoded by ERR1022284.contigs.RAST.CDS.1078 or ERR1022284.contigs.RAST.CDS.1834.
- 2-tetradecanoyl-sn-glycerol 3-phosphate + H2O => Glycerol 3-phosphate + 2 H+ + tetradecanoate (n-C14:0) in the cytosol. Lysophospholipase L2 (2-acylglycerophosphotidate, n-C14:0) (EC 3.1.1.5), encoded by ERR1022284.contigs.RAST.CDS.1078 or ERR1022284.contigs.RAST.CDS.1834.
- 2-tetradec-7-enoyl-sn-glycerol 3-phosphate + H2O => Glycerol 3-phosphate + 2 H+ + tetradecenoate (n-C14:1) in the cytosol. Lysophospholipase L2 (2-acylglycerophosphotidate, n-C14:1) (EC 3.1.1.5), encoded by ERR1022284.contigs.RAST.CDS.1078 or ERR1022284.contigs.RAST.CDS.1834.
- 2-hexadecanoyl-sn-glycerol 3-phosphate + H2O => Glycerol 3-phosphate + 2 H+ + Hexadecanoate (n-C16:0) in the cytosol. Lysophospholipase L2 (2-acylglycerophosphotidate, n-C16:0) (EC 3.1.1.5), encoded by ERR1022284.contigs.RAST.CDS.1078 or ERR1022284.contigs.RAST.CDS.1834.
- 2-hexadec-9-enoyl-sn-glycerol 3-phosphate + H2O => Glycerol 3-phosphate + 2 H+ + Hexadecenoate (n-C16:1) in the cytosol. Lysophospholipase L2 (2-acylglycerophosphotidate, n-C16:1) (EC 3.1.1.5), encoded by ERR1022284.contigs.RAST.CDS.1078 or ERR1022284.contigs.RAST.CDS.1834.
- 2-octadecanoyl-sn-glycerol 3-phosphate + H2O => Glycerol 3-phosphate + 2 H+ + octadecanoate (n-C18:0) in the cytosol. Lysophospholipase L2 (2-acylglycerophosphotidate, n-C18:0) (EC 3.1.1.5), encoded by ERR1022284.contigs.RAST.CDS.1834 or ERR1022284.contigs.RAST.CDS.1078.
- 2-octadec-11-enoyl-sn-glycerol 3-phosphate + H2O => Glycerol 3-phosphate + 2 H+ + octadecenoate (n-C18:1) in the cytosol. Lysophospholipase L2 (2-acylglycerophosphotidate, n-C18:1) (EC 3.1.1.5), encoded by ERR1022284.contigs.RAST.CDS.1078 or ERR1022284.contigs.RAST.CDS.1834.
- 2-Acyl-sn-glycero-3-phosphoethanolamine (n-C12:0) + H2O => laurate + sn-Glycero-3-phosphoethanolamine + H+ in the cytosol. Lysophospholipase L2 (2-acylglycerophosphoethanolamine, n-C12:0) (EC 3.1.1.5), encoded by ERR1022284.contigs.RAST.CDS.1834 or ERR1022284.contigs.RAST.CDS.1078.
- 2-Acyl-sn-glycero-3-phosphoethanolamine (n-C14:0) + H2O => sn-Glycero-3-phosphoethanolamine + H+ + tetradecanoate (n-C14:0) in the cytosol. Lysophospholipase L2 (2-acylglycerophosphoethanolamine, n-C14:0) (EC 3.1.1.5), encoded by ERR1022284.contigs.RAST.CDS.1834 or ERR1022284.contigs.RAST.CDS.1078.
- 2-Acyl-sn-glycero-3-phosphoethanolamine (n-C14:1) + H2O => sn-Glycero-3-phosphoethanolamine + H+ + tetradecenoate (n-C14:1) in the cytosol. Lysophospholipase L2 (2-acylglycerophosphoethanolamine, n-C14:1) (EC 3.1.1.5), encoded by ERR1022284.contigs.RAST.CDS.1078 or ERR1022284.contigs.RAST.CDS.1834.
- 2-Acyl-sn-glycero-3-phosphoethanolamine (n-C16:0) + H2O => sn-Glycero-3-phosphoethanolamine + H+ + Hexadecanoate (n-C16:0) in the cytosol. Lysophospholipase L2 (2-acylglycerophosphoethanolamine, n-C16:0) (EC 3.1.1.5), encoded by ERR1022284.contigs.RAST.CDS.1834 or ERR1022284.contigs.RAST.CDS.1078.
- 2-Acyl-sn-glycero-3-phosphoethanolamine (n-C16:1) + H2O => sn-Glycero-3-phosphoethanolamine + H+ + Hexadecenoate (n-C16:1) in the cytosol. Lysophospholipase L2 (2-acylglycerophosphoethanolamine, n-C16:1) (EC 3.1.1.5), encoded by ERR1022284.contigs.RAST.CDS.1078 or ERR1022284.contigs.RAST.CDS.1834.
- 2-Acyl-sn-glycero-3-phosphoethanolamine (n-C18:0) + H2O => sn-Glycero-3-phosphoethanolamine + H+ + octadecanoate (n-C18:0) in the cytosol. Lysophospholipase L2 (2-acylglycerophosphoethanolamine, n-C18:0) (EC 3.1.1.5), encoded by ERR1022284.contigs.RAST.CDS.1834 or ERR1022284.contigs.RAST.CDS.1078.
- 2-Acyl-sn-glycero-3-phosphoethanolamine (n-C18:1) + H2O => sn-Glycero-3-phosphoethanolamine + H+ + octadecenoate (n-C18:1) in the cytosol. Lysophospholipase L2 (2-acylglycerophosphoethanolamine, n-C18:1) (EC 3.1.1.5), encoded by ERR1022284.contigs.RAST.CDS.1078 or ERR1022284.contigs.RAST.CDS.1834.
- 2-Acyl-sn-glycero-3-phosphoglycerol (n-C12:0) + H2O => laurate + Glycerophosphoglycerol + H+ in the cytosol. Lysophospholipase L2 (2-acylglycerophosphoglycerol, n-C12:0) (EC 3.1.1.5), encoded by ERR1022284.contigs.RAST.CDS.1078 or ERR1022284.contigs.RAST.CDS.1834.
- 2-Acyl-sn-glycero-3-phosphoglycerol (n-C14:0) + H2O => Glycerophosphoglycerol + H+ + tetradecanoate (n-C14:0) in the cytosol. Lysophospholipase L2 (2-acylglycerophosphoglycerol, n-C14:0) (EC 3.1.1.5), encoded by ERR1022284.contigs.RAST.CDS.1834 or ERR1022284.contigs.RAST.CDS.1078.
- 2-Acyl-sn-glycero-3-phosphoglycerol (n-C14:1) + H2O => Glycerophosphoglycerol + H+ + tetradecenoate (n-C14:1) in the cytosol. Lysophospholipase L2 (2-acylglycerophosphoglycerol, n-C14:1) (EC 3.1.1.5), encoded by ERR1022284.contigs.RAST.CDS.1078 or ERR1022284.contigs.RAST.CDS.1834.
- 2-Acyl-sn-glycero-3-phosphoglycerol (n-C16:0) + H2O => Glycerophosphoglycerol + H+ + Hexadecanoate (n-C16:0) in the cytosol. Lysophospholipase L2 (2-acylglycerophosphoglycerol, n-C16:0) (EC 3.1.1.5), encoded by ERR1022284.contigs.RAST.CDS.1078 or ERR1022284.contigs.RAST.CDS.1834.
- 2-Acyl-sn-glycero-3-phosphoglycerol (n-C16:1) + H2O => Glycerophosphoglycerol + H+ + Hexadecenoate (n-C16:1) in the cytosol. Lysophospholipase L2 (2-acylglycerophosphoglycerol, n-C16:1) (EC 3.1.1.5), encoded by ERR1022284.contigs.RAST.CDS.1834 or ERR1022284.contigs.RAST.CDS.1078.
- 2-Acyl-sn-glycero-3-phosphoglycerol (n-C18:0) + H2O => Glycerophosphoglycerol + H+ + octadecanoate (n-C18:0) in the cytosol. Lysophospholipase L2 (2-acylglycerophosphoglycerol, n-C18:0) (EC 3.1.1.5), encoded by ERR1022284.contigs.RAST.CDS.1078 or ERR1022284.contigs.RAST.CDS.1834.
- 2-Acyl-sn-glycero-3-phosphoglycerol (n-C18:1) + H2O => Glycerophosphoglycerol + H+ + octadecenoate (n-C18:1) in the cytosol. Lysophospholipase L2 (2-acylglycerophosphoglycerol, n-C18:1) (EC 3.1.1.5), encoded by ERR1022284.contigs.RAST.CDS.1834 or ERR1022284.contigs.RAST.CDS.1078.